A KEGG organism pathway
Organism: Alcaligenes ammonioxydans (Prokaryotes > Bacteria > Betaproteobacteria > Alcaligenes)
Derived from the reference map by orthology, which does not show that the pathway is active here.

## Reaction sequence 1
1. Nicotinate => 6-Hydroxynicotinate. Nicotinate + H2O + 2 Ferricytochrome <=> 6-Hydroxynicotinate + 2 Ferrocytochrome + 2 H+ (R09473, EC 1.17.2.1). Catalysed by nicotinate dehydrogenase subunit A: FE795_13840; nicotinate dehydrogenase subunit B: FE795_13835, FE795_13845.
2. 6-Hydroxynicotinate => 2,5-Dihydroxypyridine. 6-Hydroxynicotinate + NADH + Oxygen + H+ <=> 2,5-Dihydroxypyridine + NAD+ + CO2 + H2O (R08764, EC 1.14.13.114). Catalysed by 6-hydroxynicotinate 3-monooxygenase: FE795_07540.
3. 2,5-Dihydroxypyridine => N-Formylmaleamic acid. 2,5-Dihydroxypyridine + Oxygen <=> N-Formylmaleamic acid (R09125, EC 1.13.11.9). Catalysed by 2,5-dihydroxypyridine 5,6-dioxygenase: FE795_13825, FE795_14000, FE795_12525.
4. N-Formylmaleamic acid => Maleamate. N-Formylmaleamic acid + H2O <=> Maleamate + Formate (R09126, EC 3.5.1.106). Catalysed by N-formylmaleamate deformylase: FE795_13830, FE795_14005.
5. Maleamate => Maleic acid. Maleic acid + Ammonia <=> Maleamate + H2O (R03540, EC 3.5.1.107). Catalysed by maleamate amidohydrolase: FE795_13820, FE795_13995, FE795_00740.
6. Maleic acid <=> Fumarate (R01087, EC 5.2.1.1). Catalysed by maleate isomerase: FE795_15270.

## Reaction sequence 2
1. L-Aspartate => Iminoaspartate. L-Aspartate + Oxygen <=> Iminoaspartate + Hydrogen peroxide (R00481, EC 1.4.3.16). Catalysed by L-aspartate oxidase: nadB (FE795_07615).
2. Iminoaspartate => Quinolinate. Quinolinate + 2 H2O + Orthophosphate <=> Iminoaspartate + Glycerone phosphate (R04292, EC 2.5.1.72). Catalysed by quinolinate synthase: nadA (FE795_07620).
3. Quinolinate => Nicotinate D-ribonucleotide. Nicotinate D-ribonucleotide + Diphosphate + CO2 <=> Quinolinate + 5-Phospho-alpha-D-ribose 1-diphosphate (R03348, EC 2.4.2.19). Catalysed by nicotinate-nucleotide pyrophosphorylase (carboxylating): FE795_06145.
4. Nicotinate D-ribonucleotide <=> Deamino-NAD+. ATP + Nicotinate D-ribonucleotide <=> Diphosphate + Deamino-NAD+ (R03005, EC 2.7.7.18). Catalysed by nicotinate-nucleotide adenylyltransferase: nadD (FE795_11700).
5. Deamino-NAD+ => NAD+. ATP + Deamino-NAD+ + Ammonia <=> AMP + Diphosphate + NAD+ (R00189, EC 6.3.1.5). Catalysed by NAD+ synthase: nadE (FE795_02000).

## Further reactions
Succinate semialdehyde => Succinate. Succinate semialdehyde + NAD+ + H2O <=> Succinate + NADH + H+ (R00713, EC 1.2.1.16). Catalysed by succinate-semialdehyde dehydrogenase / glutarate-semialdehyde dehydrogenase: FE795_12850, FE795_16790.
Succinate semialdehyde => Succinate. Succinate semialdehyde + NADP+ + H2O <=> Succinate + NADPH + H+ (R00714, EC 1.2.1.16, 1.2.1.79). Catalysed by succinate-semialdehyde dehydrogenase / glutarate-semialdehyde dehydrogenase: FE795_12850, FE795_16790.
Nicotinate D-ribonucleotide <=> Nicotinate. Nicotinate D-ribonucleotide + Diphosphate + ADP + Orthophosphate <=> Nicotinate + 5-Phospho-alpha-D-ribose 1-diphosphate + ATP + H2O + H+ (R01724, EC 6.3.4.21). Catalysed by nicotinate phosphoribosyltransferase: pncB (FE795_12180).
Nicotinate D-ribonucleotide => Nicotinate D-ribonucleoside. Nicotinate D-ribonucleotide + H2O <=> Nicotinate D-ribonucleoside + Orthophosphate (R03346, EC 3.1.3.5). Catalysed by 5'-nucleotidase: FE795_00185; 5'/3'-nucleotidase: surE (FE795_09935).
Deamino-NAD+ => Nicotinate D-ribonucleotide. Deamino-NAD+ + H2O <=> AMP + Nicotinate D-ribonucleotide (R03004, EC 3.6.1.22). Catalysed by NAD+ diphosphatase: nudC (FE795_08620).
NAD+ => Nicotinamide D-ribonucleotide. NAD+ + H2O <=> AMP + Nicotinamide D-ribonucleotide (R00103, EC 3.6.1.22). Catalysed by NAD+ diphosphatase: nudC.
Nicotinamide D-ribonucleotide <=> NAD+. ATP + Nicotinamide D-ribonucleotide <=> Diphosphate + NAD+ (R00137, EC 2.7.7.18). Catalysed by nicotinate-nucleotide adenylyltransferase: nadD.
NAD+ => NADP+. ATP + NAD+ <=> ADP + NADP+ (R00104, EC 2.7.1.23). Catalysed by NAD+ kinase: FE795_12730.
NAD+ <=> NADP+. NADPH + NAD+ + H+ <=> NADP+ + NADH + H+ (R13176, EC 7.1.1.1). Catalysed by proton-translocating NAD(P)+ transhydrogenase subunit alpha: FE795_04665, FE795_04670; proton-translocating NAD(P)+ transhydrogenase subunit beta: FE795_04675.
Nicotinamide D-ribonucleotide => Nicotinate D-ribonucleotide. Nicotinamide D-ribonucleotide + H2O <=> Nicotinate D-ribonucleotide + Ammonia (R02322, EC 3.5.1.42). Catalysed by nicotinamide-nucleotide amidase: FE795_06395, FE795_13720.
Nicotinamide D-ribonucleotide => Nicotinamide-beta-riboside. Nicotinamide D-ribonucleotide + H2O <=> Nicotinamide-beta-riboside + Orthophosphate (R02323, EC 3.1.3.5). Catalysed by 5'-nucleotidase: FE795_00185; 5'/3'-nucleotidase: surE.

This pathway is Nicotinate and nicotinamide metabolism - Alcaligenes ammonioxydans.
KEGG pathway aamm00760
Class: Metabolism > Metabolism of cofactors and vitamins

## Modules complete in this genome
NAD biosynthesis, aspartate => quinolinate => NAD (M00115)
Nicotinate degradation, nicotinate => fumarate (M00622)
